Coenzyme A biosynthesis in Gottfriedia solisilvae

Class: Cofactor biosynthesis. Proteins placed by automatic annotation (unreviewed entries).

Sub-pathway: CoA from (R)-pantothenate
Step 1 of 5: pantothenate kinase (EC 2.7.1.33). Genes: coaX (GCM10007380_42840, A0A8J3AY18)
  (R)-pantothenate + ATP = (R)-4'-phosphopantothenate + ADP + H(+) [RHEA:16373]
Step 3 of 5: phosphopantothenoylcysteine decarboxylase (EC 4.1.1.36); phosphopantothenate--cysteine ligase (CTP) (EC 6.3.2.5). Genes: dfp (GCM10007380_22390, A0A8J3AQ03)
  N-[(R)-4-phosphopantothenoyl]-L-cysteine + H(+) = (R)-4'-phosphopantetheine + CO2 [RHEA:16793]
  (R)-4'-phosphopantothenate + L-cysteine + CTP = N-[(R)-4-phosphopantothenoyl]-L-cysteine + CMP + diphosphate + H(+) [RHEA:19397]
Step 4 of 5: pantetheine-phosphate adenylyltransferase (EC 2.7.7.3). Genes: coaD (GCM10007380_23060, A0A8J3APE1)
  (R)-4'-phosphopantetheine + ATP + H(+) = 3'-dephospho-CoA + diphosphate [RHEA:19801]
Step 5 of 5: dephospho-CoA kinase (EC 2.7.1.24). Genes: coaE (GCM10007380_01840, A0A8J3AE68)
  3'-dephospho-CoA + ATP = ADP + CoA + H(+) [RHEA:18245]
